Pathway: Dopaminergic synapse - Perognathus longimembris pacificus (Pacific pocket mouse)
KEGG pathway plop04728
Organism: Perognathus longimembris pacificus (Pacific pocket mouse) (Eukaryotes > Animals > Mammals > Rodents)
Projected from a reference pathway through KEGG orthologs, so not all of it need apply to this organism.
Class: Organismal Systems > Nervous system

## Interactions and regulation (reference wiring, genes placed by orthology)
Key: -> activation, -| inhibition, => induced expression, =| repressed expression, --- binding, -+- dissociation, ..> indirect effect, -/- lost interaction, ... state change.
Dopamine -> Drd2; Drd1; Drd5; Drd3/Drd4
Drd5 -> Gnaq; Gnal/125352423 [GNAS]/125353923 [GNAS]
Gnal/125352423 [GNAS]/125353923 [GNAS] -> Adcy5
Adcy5 -> 3',5'-Cyclic AMP
3',5'-Cyclic AMP -> Prkaca/Prkacb
Prkaca/Prkacb -> Creb1 group (Creb1, Atf2, Atf4, Creb3, Creb3l2, Creb3l3, Creb3l4, Creb3l1, Creb5, Atf6b); Ppp1r1b; Cacna1c/Cacna1d; Grin2a/Grin2b; Gria1 group (Gria1, Gria2, Gria3, Gria4) (phosphorylation)
Prkaca/Prkacb -> Mapk13 group (Mapk13, Mapk14, Mapk11, Mapk12, Mapk9, Mapk8, Mapk10) (indirect effect)
Prkaca/Prkacb -| 125349993 [SCN1A] (phosphorylation)
Mapk13 group -> Fos
Ppp1r1b -| Ppp1cc group (Ppp1cc, Ppp1cb, Ppp1ca, 125345760 [PPP1C])
Ppp1cc group -| Cacna1c/Cacna1d; Grin2a/Grin2b; Gria1 group (dephosphorylation)
Gnaq -> Plcb2 group (Plcb2, Plcb4, Plcb1, Plcb3)
Plcb2 group -> D-myo-Inositol 1,4,5-trisphosphate; Diacylglycerol
D-myo-Inositol 1,4,5-trisphosphate -> Itpr1/Itpr2/Itpr3
Diacylglycerol -> Prkca/Prkcb/Prkcg
Prkca/Prkcb/Prkcg -> Fos
Drd1 -> Gnaq; Gnal/125352423 [GNAS]/125353923 [GNAS]
Drd1 --- Caly
Drd2 -> Slc6a3
Drd2 -> Gnai2 group (Gnai2, Gnai1, Gnai3, Gnao1, Gnb1, Gnb2, Gnb4, Gnb5, Gng2, Gng3, Gng4, Gng5, Gng7, Gng8, Gng10, Gng11, Gng12, Gng13, Gngt1, Gngt2, 125354342 [GNB1], 125365739 [GNG5], 125347860 [GNG10], 125364853 [GNG10], 125365699 [GNG10], 125366881 [GNG10]); the complex of Arrb1/Arrb2 + Ppp2cb group (Ppp2cb, Ppp2ca, Ppp2r1a, Ppp2r1b, Ppp2r2a, Ppp2r2b, Ppp2r2d, Ppp2r2c, Ppp2r3a, Ppp2r3c, Ppp2r5d, Ppp2r5a, Ppp2r5b, Ppp2r5e, Ppp2r5c)
Gnai2 group -> Kcnj3 group (Kcnj3, Kcnj6, Kcnj9, Kcnj5); Plcb2 group
Gnai2 group -| Cacna1a/Cacna1b; 125349993 [SCN1A]; Adcy5
Drd3/Drd4 -> Gnai2 group
Calcium cation -> Calml4 group (Calml4, Calml6, Calm2, Calm1, Calm3, 125341302 [CALM], 125343731 [CALM], 125344942 [CALM], 125353096 [CALM], 125367238 [CALM]); Prkca/Prkcb/Prkcg; Creb1 group
Calml4 group -> Ppp3cc/Ppp3ca/Ppp3cb; Camk2a group (Camk2a, Camk2d, Camk2g, Camk2b, 125345128 [CAMK2])
Ppp3cc/Ppp3ca/Ppp3cb -| Ppp1r1b; Cacna1c/Cacna1d (dephosphorylation)
Ppp2cb group -| Akt2 group (Akt2, Akt3, Akt1, 125363440 [AKT]) (dephosphorylation)
Akt2 group -| Gsk3a/Gsk3b (phosphorylation)
Gsk3a/Gsk3b -| Grin2a/Grin2b; the complex of Kif5c/Kif5a/Kif5b + Gria1 group (indirect effect)
Gsk3a/Gsk3b -> the complex of Clock + Bmal1 (indirect effect)

## Genes
125343382: monoamine oxidase [K00274; EC 1.4.3.4]
Maob (125343918): amine oxidase [flavin-containing] B [K00274; EC 1.4.3.4]
Comt (125349396): catechol O-methyltransferase [K00545; EC 2.1.1.6]
125361191: transmembrane O-methyltransferase homolog [K00545; EC 2.1.1.6]
Ddc (125346752): aromatic-L-amino-acid decarboxylase [K01593; EC 4.1.1.28, 4.1.1.105]
Calml4 (125338749): calmodulin-like protein 4 isoform X1 [K02183]
125341302: calmodulin-alpha-like [K02183]
125343731: calmodulin-like [K02183]
125344942: calmodulin-alpha-like [K02183]
125353096: calmodulin-1-like [K02183]
Calml6 (125354420): LOW QUALITY PROTEIN: calmodulin-like protein 6 [K02183]
Calm2 (125356469): calmodulin-2 [K02183]
Calm1 (125363070): calmodulin-1 [K02183]
125367238: calmodulin-4-like [K02183]
Calm3 (125368360): calmodulin-3 [K02183]
Clock (125364943): circadian locomoter output cycles protein kaput isoform X1 [K02223; EC 2.3.1.48]
Bmal1 (125362142): aryl hydrocarbon receptor nuclear translocator-like protein 1 isoform X1 [K02296]
Prkca (125366443): LOW QUALITY PROTEIN: protein kinase C alpha type [K02677; EC 2.7.11.13]
Gsk3b (125351736): glycogen synthase kinase-3 beta isoform X1 [K03083; EC 2.7.11.26]
Ppp2r1a (125339058): serine/threonine-protein phosphatase 2A 65 kDa regulatory subunit A alpha isoform [K03456]
Ppp2r1b (125349569): serine/threonine-protein phosphatase 2A 65 kDa regulatory subunit A beta isoform [K03456]
Drd1 (125342066): D(1A) dopamine receptor [K04144]
Drd2 (125348042): D(2) dopamine receptor isoform X1 [K04145]
Drd3 (125351292): LOW QUALITY PROTEIN: D(3) dopamine receptor [K04146]
Drd4 (125361203): D(4) dopamine receptor [K04147]
Cacna1a (125348843): voltage-dependent P/Q-type calcium channel subunit alpha-1A [K04344]
Prkaca (125348811): cAMP-dependent protein kinase catalytic subunit alpha [K04345; EC 2.7.11.11]
Prkacb (125355340): LOW QUALITY PROTEIN: cAMP-dependent protein kinase catalytic subunit beta [K04345; EC 2.7.11.11]
Gng12 (125355284): guanine nucleotide-binding protein G(I)/G(S)/G(O) subunit gamma-12 [K04347]
Ppp3cc (125339659): serine/threonine-protein phosphatase 2B catalytic subunit gamma isoform isoform X1 [K04348; EC 3.1.3.16]
Ppp3ca (125341424): serine/threonine-protein phosphatase 2B catalytic subunit alpha isoform isoform X1 [K04348; EC 3.1.3.16]
Ppp3cb (125346456): serine/threonine-protein phosphatase 2B catalytic subunit beta isoform isoform X1 [K04348; EC 3.1.3.16]
Ppp2r2a (125339250): serine/threonine-protein phosphatase 2A 55 kDa regulatory subunit B alpha isoform isoform X1 [K04354]
Ppp2r2b (125340030): serine/threonine-protein phosphatase 2A 55 kDa regulatory subunit B beta isoform isoform X1 [K04354]
Ppp2r2d (125345937): serine/threonine-protein phosphatase 2A 55 kDa regulatory subunit B delta isoform isoform X1 [K04354]
Ppp2r2c (125364547): LOW QUALITY PROTEIN: protein phosphatase 2, regulatory subunit B, gamma [K04354]
Atf4 (125358158): cyclic AMP-dependent transcription factor ATF-4 [K04374]
Fos (125363230): protein c-Fos [K04379]
Ppp2cb (125339471): serine/threonine-protein phosphatase 2A catalytic subunit beta isoform [K04382; EC 3.1.3.16]
Ppp2ca (125342175): serine/threonine-protein phosphatase 2A catalytic subunit alpha isoform [K04382; EC 3.1.3.16]
Arrb1 (125362293): beta-arrestin-1 isoform X1 [K04439]
Arrb2 (125365304): beta-arrestin-2 isoform X1 [K04439]
Mapk9 (125341845): mitogen-activated protein kinase 9 isoform X1 [K04440; EC 2.7.11.24]
Mapk8 (125346549): mitogen-activated protein kinase 8 isoform X1 [K04440; EC 2.7.11.24]
Mapk10 (125364712): mitogen-activated protein kinase 10 isoform X1 [K04440; EC 2.7.11.24]
Mapk13 (125352181): mitogen-activated protein kinase 13 [K04441; EC 2.7.11.24]
Mapk14 (125352654): mitogen-activated protein kinase 14 isoform X1 [K04441; EC 2.7.11.24]
Mapk11 (125356681): LOW QUALITY PROTEIN: mitogen-activated protein kinase 11 [K04441; EC 2.7.11.24]
Mapk12 (125357039): mitogen-activated protein kinase 12 isoform X1 [K04441; EC 2.7.11.24]
Atf2 (125350538): LOW QUALITY PROTEIN: cyclic AMP-dependent transcription factor ATF-2 [K04450]
Akt2 (125338979): RAC-beta serine/threonine-protein kinase [K04456; EC 2.7.11.1]
Akt3 (125359645): RAC-gamma serine/threonine-protein kinase isoform X1 [K04456; EC 2.7.11.1]
125363440: RAC serine/threonine-protein kinase [K04456; EC 2.7.11.1]
Akt1 (125363452): RAC-alpha serine/threonine-protein kinase [K04456; EC 2.7.11.1]
Camk2a (125340006): LOW QUALITY PROTEIN: calcium/calmodulin-dependent protein kinase type II subunit alpha [K04515; EC 2.7.11.17]
Camk2d (125341471): calcium/calmodulin-dependent protein kinase type II subunit delta isoform X1 [K04515; EC 2.7.11.17]
125345128: calcium/calmodulin-dependent protein kinase (CaM kinase) II [K04515; EC 2.7.11.17]
Camk2g (125346474): calcium/calmodulin-dependent protein kinase type II subunit gamma isoform X1 [K04515; EC 2.7.11.17]
Camk2b (125346610): calcium/calmodulin-dependent protein kinase type II subunit beta isoform X1 [K04515; EC 2.7.11.17]
Gnao1 (125358438): guanine nucleotide-binding protein G(o) subunit alpha isoform X1 [K04534]
125354342: LOW QUALITY PROTEIN: guanine nucleotide-binding protein G(I)/G(S)/G(T) subunit beta-1-like [K04536]
Gnb1 (125354476): guanine nucleotide-binding protein G(I)/G(S)/G(T) subunit beta-1 [K04536]
Gnb2 (125367713): guanine nucleotide-binding protein G(I)/G(S)/G(T) subunit beta-2 [K04537]
Gnb4 (125351951): guanine nucleotide-binding protein subunit beta-4 [K04538]
Gnb5 (125340508): guanine nucleotide-binding protein subunit beta-5 [K04539]
Gng3 (125362753): guanine nucleotide-binding protein G(I)/G(S)/G(O) subunit gamma-3 [K04540]
Gng4 (125367180): guanine nucleotide-binding protein G(I)/G(S)/G(O) subunit gamma-4 [K04541]
Gng5 (125355344): guanine nucleotide-binding protein G(I)/G(S)/G(O) subunit gamma-5 [K04542]
125365739: guanine nucleotide-binding protein G(I)/G(S)/G(O) subunit gamma-5-like [K04542]
Gng7 (125348661): guanine nucleotide-binding protein G(I)/G(S)/G(O) subunit gamma-7 [K04543]
Gng8 (125338821): guanine nucleotide-binding protein G(I)/G(S)/G(O) subunit gamma-8 [K04544]
Gng10 (125346482): guanine nucleotide-binding protein G(I)/G(S)/G(O) subunit gamma-10 [K04545]
125347860: guanine nucleotide-binding protein G(I)/G(S)/G(O) subunit gamma-10 [K04545]
125364853: guanine nucleotide-binding protein G(I)/G(S)/G(O) subunit gamma-10 [K04545]
125365699: guanine nucleotide-binding protein G(I)/G(S)/G(O) subunit gamma-10 [K04545]
125366881: guanine nucleotide-binding protein G(I)/G(S)/G(O) subunit gamma-10 [K04545]
Gng11 (125347011): guanine nucleotide-binding protein G(I)/G(S)/G(O) subunit gamma-11 [K04546]
Gng13 (125340963): guanine nucleotide-binding protein G(I)/G(S)/G(O) subunit gamma-13 [K04547]
Gngt1 (125345835): guanine nucleotide-binding protein G(T) subunit gamma-T1 [K04548]
Gngt2 (125365469): guanine nucleotide-binding protein G(I)/G(S)/G(O) subunit gamma-T2 [K04549]
Gnai2 (125342659): guanine nucleotide-binding protein G(i) subunit alpha-2 [K04630]
Gnai1 (125346949): guanine nucleotide-binding protein G(i) subunit alpha-1 [K04630]
Gnai3 (125363844): guanine nucleotide-binding protein G(i) subunit alpha-3 [K04630]
125352423: neuroendocrine secretory protein 55-like [K04632]
125353923: guanine nucleotide-binding protein G(s) subunit alpha isoforms XLas isoform X1 [K04632]
Gnal (125364003): guanine nucleotide-binding protein G(olf) subunit alpha [K04633]
Gnaq (125340416): guanine nucleotide-binding protein G(q) subunit alpha [K04634]
125349993: sodium channel protein type 1 subunit alpha isoform X1 [K04833]
Cacna1b (125352032): voltage-dependent N-type calcium channel subunit alpha-1B [K04849]
Cacna1c (125342716): LOW QUALITY PROTEIN: voltage-dependent L-type calcium channel subunit alpha-1C [K04850]
Cacna1d (125358578): voltage-dependent L-type calcium channel subunit alpha-1D isoform X1 [K04851]
Itpr1 (125358763): inositol 1,4,5-trisphosphate receptor type 1 isoform X1 [K04958]
Itpr2 (125342841): LOW QUALITY PROTEIN: inositol 1,4,5-trisphosphate receptor type 2 [K04959]
Itpr3 (125352691): inositol 1,4,5-trisphosphate receptor type 3 [K04960]
Kcnj3 (125350659): G protein-activated inward rectifier potassium channel 1 [K04997]
Kcnj5 (125348015): G protein-activated inward rectifier potassium channel 4 [K04999]
Kcnj6 (125351176): G protein-activated inward rectifier potassium channel 2 [K05000]
Kcnj9 (125359610): G protein-activated inward rectifier potassium channel 3 [K05002]
Slc6a3 (125367624): sodium-dependent dopamine transporter [K05036]
Gria1 (125342068): glutamate receptor 1 isoform X1 [K05197]
Gria2 (125364392): glutamate receptor 2 isoform X1 [K05198]
Gria3 (125343874): glutamate receptor 3 isoform X1 [K05199]
Gria4 (125349535): glutamate receptor 4 isoform X1 [K05200]
Grin2a (125340649): glutamate receptor ionotropic, NMDA 2A [K05209]
Grin2b (125342738): glutamate receptor ionotropic, NMDA 2B [K05210]
Drd5 (125364794): D(1B) dopamine receptor [K05840]
Plcb2 (125340765): 1-phosphatidylinositol 4,5-bisphosphate phosphodiesterase beta-2 isoform X1 [K05858; EC 3.1.4.11]
Plcb4 (125353265): 1-phosphatidylinositol 4,5-bisphosphate phosphodiesterase beta-4 isoform X1 [K05858; EC 3.1.4.11]
Plcb1 (125353267): 1-phosphatidylinositol 4,5-bisphosphate phosphodiesterase beta-1 isoform X1 [K05858; EC 3.1.4.11]
Plcb3 (125362680): 1-phosphatidylinositol 4,5-bisphosphate phosphodiesterase beta-3 isoform X1 [K05858; EC 3.1.4.11]
Creb1 (125350355): cyclic AMP-responsive element-binding protein 1 isoform X1 [K05870]
125345760: serine/threonine-protein phosphatase PP1-gamma catalytic subunit-like [K06269; EC 3.1.3.16]
Ppp1cc (125349126): serine/threonine-protein phosphatase PP1-gamma catalytic subunit isoform X1 [K06269; EC 3.1.3.16]
Ppp1cb (125356603): serine/threonine-protein phosphatase PP1-beta catalytic subunit [K06269; EC 3.1.3.16]
Ppp1ca (125361327): serine/threonine-protein phosphatase PP1-alpha catalytic subunit [K06269; EC 3.1.3.16]
Gng2 (125362976): guanine nucleotide-binding protein G(I)/G(S)/G(O) subunit gamma-2 [K07826]
Adcy5 (125351778): adenylate cyclase type 5 [K08045; EC 4.6.1.1]
Slc18a1 (125339504): chromaffin granule amine transporter [K08155]
Slc18a2 (125346013): synaptic vesicular amine transporter [K08155]
Gsk3a (125367997): glycogen synthase kinase 3 alpha [K08822; EC 2.7.11.26]
Creb5 (125346776): cyclic AMP-responsive element-binding protein 5 isoform X1 [K09047]
Creb3 (125339860): cyclic AMP-responsive element-binding protein 3 isoform X1 [K09048]
Creb3l2 (125347188): cyclic AMP-responsive element-binding protein 3-like protein 2 [K09048]
Creb3l3 (125348600): cyclic AMP-responsive element-binding protein 3-like protein 3 [K09048]
Creb3l4 (125359105): cyclic AMP-responsive element-binding protein 3-like protein 4 [K09048]
Creb3l1 (125362185): cyclic AMP-responsive element-binding protein 3-like protein 1 isoform X1 [K09048]
Atf6b (125352747): cyclic AMP-dependent transcription factor ATF-6 beta isoform X1 [K09049]
Kif5c (125350691): kinesin heavy chain [K10396; EC 5.6.1.3]
Kif5a (125362201): kinesin heavy chain [K10396; EC 5.6.1.3]
Kif5b (125366707): kinesin-1 heavy chain [K10396; EC 5.6.1.3]
Ppp2r3a (125342663): serine/threonine-protein phosphatase 2A regulatory subunit B'' subunit alpha isoform X1 [K11583]
Ppp2r3c (125363344): serine/threonine-protein phosphatase 2A regulatory subunit B'' subunit gamma isoform X1 [K11583]
Ppp2r5d (125352573): serine/threonine-protein phosphatase 2A 56 kDa regulatory subunit delta isoform isoform X1 [K11584]
Ppp2r5a (125359169): serine/threonine-protein phosphatase 2A 56 kDa regulatory subunit alpha isoform [K11584]
Ppp2r5b (125361732): serine/threonine-protein phosphatase 2A 56 kDa regulatory subunit beta isoform [K11584]
Ppp2r5e (125363404): serine/threonine-protein phosphatase 2A 56 kDa regulatory subunit epsilon isoform isoform X1 [K11584]
Ppp2r5c (125363454): serine/threonine-protein phosphatase 2A 56 kDa regulatory subunit gamma isoform isoform X1 [K11584]
Caly (125345929): neuron-specific vesicular protein calcyon [K15493]
Ppp1r1b (125365358): protein phosphatase 1 regulatory subunit 1B [K15494]
Prkcb (125340531): protein kinase C beta type isoform X1 [K19662; EC 2.7.11.13]
Prkcg (125338673): protein kinase C gamma type [K19663; EC 2.7.11.13]
